Glycolysis in Natrinema salaciae

Class: Carbohydrate degradation. Proteins placed by automatic annotation (unreviewed entries).

Sub-pathway: D-glyceraldehyde 3-phosphate and glycerone phosphate from D-glucose
Step 2 of 4: glucose-6-phosphate isomerase (EC 5.3.1.9). Genes: pgi (SAMN04489841_2779, A0A1H9K2D0)
  alpha-D-glucose 6-phosphate = beta-D-fructose 6-phosphate [RHEA:11816]

Sub-pathway: D-glyceraldehyde 3-phosphate from glycerone phosphate
Step 1 of 1: triose-phosphate isomerase (EC 5.3.1.1). Genes: tpiA (SAMN04489841_1178, A0A1H9CYH5)
  D-glyceraldehyde 3-phosphate = dihydroxyacetone phosphate [RHEA:18585]

Sub-pathway: pyruvate from D-glyceraldehyde 3-phosphate
Step 1 of 5: glyceraldehyde-3-phosphate dehydrogenase (phosphorylating) (EC 1.2.1.12); glyceraldehyde-3-phosphate dehydrogenase (NAD(P)(+)) (phosphorylating) (EC 1.2.1.59). Genes: gap (SAMN04489841_2605, A0A1H9JLE8)
  D-glyceraldehyde 3-phosphate + phosphate + NAD(+) = (2R)-3-phospho-glyceroyl phosphate + NADH + H(+) [RHEA:10300]
  D-glyceraldehyde 3-phosphate + phosphate + NADP(+) = (2R)-3-phospho-glyceroyl phosphate + NADPH + H(+) [RHEA:10296]
Step 2 of 5: phosphoglycerate kinase (EC 2.7.2.3). Genes: pgk (SAMN04489841_1644, A0A1H9FR62)
  (2R)-3-phosphoglycerate + ATP = (2R)-3-phospho-glyceroyl phosphate + ADP [RHEA:14801]
Step 3 of 5: phosphoglycerate mutase (2,3-diphosphoglycerate-dependent) (EC 5.4.2.11); phosphoglycerate mutase (2,3-diphosphoglycerate-independent) (EC 5.4.2.12). Genes: gpmI (SAMN04489841_4390, A0A1H9RGA6)
  (2R)-2-phosphoglycerate = (2R)-3-phosphoglycerate [RHEA:15901]
Step 4 of 5: phosphopyruvate hydratase (EC 4.2.1.11). Genes: eno (SAMN04489841_0940, A0A1H9C4L5)
  (2R)-2-phosphoglycerate = phosphoenolpyruvate + H2O [RHEA:10164]
Step 5 of 5: pyruvate kinase (EC 2.7.1.40). Genes: SAMN04489841_4101 (A0A1H9Q6N7)
  pyruvate + ATP = phosphoenolpyruvate + ADP + H(+) [RHEA:18157]
